MapMan bin: Vesicle trafficking > Golgi-ER retrograde trafficking > vesicle tethering > COG tethering complex > component COG1
Species: Setaria viridis
Database: MapMan bin assignment (PLAZA 5.0)
Identifier: 22.2.3.1.1
Parent bin: Vesicle trafficking > Golgi-ER retrograde trafficking > vesicle tethering > COG tethering complex

Genes assigned to this bin (1):
- LOC117856804 (conserved oligomeric Golgi complex subunit 1)
